Organism: Oryza sativa ssp. indica
Source: MapMan bin assignment (PLAZA 5.0)

Genes assigned to this bin (4):
OsR498G0204524700.01, OsR498G0409117500.01, OsR498G0611560300.01, OsR498G0917816200.01

MapMan bin: Solute transport > carrier-mediated transport > MFS superfamily > DHA-1 family > phosphate transporter (PHT5)
Identifier: 24.2.2.2.3
Parent bin: Solute transport > carrier-mediated transport > MFS superfamily > DHA-1 family
